beta-Alanine metabolism - Fermentimonas caenicola
KEGG pathway pbt00410
Organism: Fermentimonas caenicola (Prokaryotes > Bacteria > Bacteroidota > Fermentimonas)
Projected from a reference pathway through KEGG orthologs, so not all of it need apply to this organism.
Only part of this genome's gene assignments is listed here.
Class: Metabolism > Metabolism of other amino acids

Reactions
  beta-Alanine => Pantothenate. ATP + (R)-Pantoate + beta-Alanine <=> AMP + Diphosphate + Pantothenate (R02473, EC 6.3.2.1). Catalysed by pantoate--beta-alanine ligase: panC (ING2E5B_1893).
